Organism: Sphingomonas spermidinifaciens. Proteins placed by automatic annotation (unreviewed entries).

Other members. Genes: COC42_01470 (A0A2A4B5T3)

Pathway: L-arabinan degradation (glycan metabolism) in Sphingomonas spermidinifaciens.
